One subsystem of EMBL GEMs Streptomyces pristinaespiralis HCCB 10218, a genome-scale metabolic model of Streptomyces pristinaespiralis HCCB 10218: 4 reactions and 12 genes.
The model file names no subsystems; reactions are grouped by the subsystem or pathway that their identifiers have in BiGG, VMH, KEGG or MetaCyc, so a group may be only a fragment of its pathway.

reaction | equation | compartment | EC | gene rule | PMID
Methylglyoxal synthase | Dihydroxyacetone phosphate -> Methylglyoxal + Phosphate | cytosol | 4.2.3.3 | WP_005307404.1 (can also be spontaneous) | -
Aldose reductase (methylglyoxal) | H+ + Methylglyoxal + NADPH -> Acetol + NADP+ | cytosol | 1.1.1.- | H3L99_RS30585 or mgrA or H3L99_RS16680 or H3L99_RS04105 or WP_037775773.1 or H3L99_RS31235 or H3L99_RS07355 | -
Lactoylglutathione lyase | Reduced glutathione + Methylglyoxal -> (R)-S-Lactoylglutathione | cytosol | 4.4.1.5 | H3L99_RS35135 or H3L99_RS02020 | -
Hydroxyacylglutathione hydrolase | H2O + (R)-S-Lactoylglutathione -> Reduced glutathione + H+ + D-Lactate | cytosol | 3.1.2.6 | H3L99_RS06465 or H3L99_RS02165 | -

Subsystem: Methylglyoxal Metabolism